Clade-specific metabolism > Brassicaceae > glucosinolate biosynthesis > secondary modifications
Setaria viridis, MapMan bin assignment (PLAZA 5.0)

Identifier: 30.1.1.10
Parent bin: Clade-specific metabolism > Brassicaceae > glucosinolate biosynthesis
Child terms with annotated genes: Clade-specific metabolism > Brassicaceae > glucosinolate biosynthesis > secondary modifications > benzoyl-CoA ligase (BZO1) (1)

Clade-specific metabolism > Brassicaceae > glucosinolate biosynthesis > secondary modifications > benzoyl-CoA ligase (BZO1) (1):
- LOC117836309 (trans-cinnamate:CoA ligase, peroxisomal)
